One subsystem of EMBL GEMs Psychroflexus sediminis DSM 19803, a genome-scale metabolic model of Psychroflexus sediminis DSM 19803: 32 reactions and 25 genes.
The model file names no subsystems; reactions are grouped by the subsystem or pathway that their identifiers have in BiGG, VMH, KEGG or MetaCyc, so a group may be only a fragment of its pathway.

1. Acetoacetate transport via proton symport
   Acetoacetate [extracellular space] + H+ [extracellular space] ⇌ Acetoacetate [cytosol] + H+ [cytosol]
   Genes: WP_093368713.1

2. Acetaldehyde reversible transport
   Acetaldehyde [extracellular space] ⇌ Acetaldehyde [cytosol]
   Genes: none (spontaneous)

3. Alanine-Sodium symporter
   L-Alanine [extracellular space] + Sodium [extracellular space] → L-Alanine [cytosol] + Sodium [cytosol]
   Genes: WP_093367649.1

4. L arganine reversible transport via proton symport
   L-Arginine [extracellular space] + H+ [extracellular space] → L-Arginine [cytosol] + H+ [cytosol]
   Genes: WP_093367087.1 or WP_093367090.1

5. ARGtiDF
   L-Arginine [extracellular space] ⇌ L-Arginine [cytosol]
   Genes: WP_093367090.1

6. Butyrate transport via proton symport, reversible
   Butyrate (n-C4:0) [extracellular space] + H+ [extracellular space] ⇌ Butyrate (n-C4:0) [cytosol] + H+ [cytosol]
   Genes: WP_093368713.1

7. Choline transport via proton symport
   Choline [extracellular space] + H+ [extracellular space] ⇌ Choline [cytosol] + H+ [cytosol]
   Genes: WP_093367788.1

8. CO2 transporter via diffusion
   CO2 [extracellular space] ⇌ CO2 [cytosol]
   Genes: none (spontaneous)

9. Deoxyadenosine transport in via proton symport
   Deoxyadenosine [extracellular space] + H+ [extracellular space] → Deoxyadenosine [cytosol] + H+ [cytosol]
   Genes: WP_093367336.1

10. Deoxycytidine transport in via proton symport
   Deoxycytidine [extracellular space] + H+ [extracellular space] → Deoxycytidine [cytosol] + H+ [cytosol]
   Genes: WP_093367336.1

11. Deoxyuridine transport in via proton symport
   Deoxyuridine [extracellular space] + H+ [extracellular space] → Deoxyuridine [cytosol] + H+ [cytosol]
   Genes: WP_093367336.1

12. Ethanolamine transport via diffusion  extracellular
   Ethanolamine [extracellular space] ⇌ Ethanolamine [cytosol]

13. Glyceraldehyde facilitated diffusion
   D-Glyceraldehyde [extracellular space] ⇌ D-Glyceraldehyde [cytosol]

14. H2O transport via diffusion
   H2O [extracellular space] ⇌ H2O [cytosol]
   Genes: none (spontaneous)

15. H2St
   Hydrogen sulfide [extracellular space] ⇌ Hydrogen sulfide [cytosol]
   Genes: none (spontaneous)

16. Potassium reversible transport  via proton symport
   H+ [extracellular space] + Potassium [extracellular space] → H+ [cytosol] + Potassium [cytosol]
   Genes: WP_093366166.1 or WP_093366258.1 or WP_093366306.1 or WP_093367240.1

17. Lactose transport via proton symport
   H+ [extracellular space] + Lactose [extracellular space] ⇌ H+ [cytosol] + Lactose [cytosol]

18. LYStiDF
   L-Lysine [extracellular space] ⇌ L-Lysine [cytosol]
   Genes: WP_093367090.1

19. Sodium proton antiporter  HNA is 11
   Sodium [cytosol] + H+ [extracellular space] → H+ [cytosol] + Sodium [extracellular space]
   Genes: WP_093364315.1 or WP_093364317.1 or WP_093364319.1 or WP_093364320.1 or WP_093364322.1 or WP_093364324.1 or WP_093364325.1 or WP_093366132.1 or WP_093367814.1

20. Ammonia reversible transport
   Ammonium [extracellular space] ⇌ Ammonium [cytosol]
   Genes: WP_093369174.1 (can also be spontaneous)

21. NMN permease
   NMN [extracellular space] → NMN [cytosol]
   Genes: WP_093365388.1

22. O2 transport  diffusion
   O2 [extracellular space] ⇌ O2 [cytosol]
   Genes: none (spontaneous)

23. Phosphate reversible transport via symport
   H+ [extracellular space] + Phosphate [extracellular space] ⇌ H+ [cytosol] + Phosphate [cytosol]
   Genes: WP_093365233.1

24. L proline reversible transport via proton symport
   H+ [extracellular space] + L-Proline [extracellular space] ⇌ H+ [cytosol] + L-Proline [cytosol]
   Genes: WP_093369268.1

25. Na+/Proline-L symporter
   Sodium [extracellular space] + L-Proline [extracellular space] → Sodium [cytosol] + L-Proline [cytosol]
   Genes: WP_093369268.1

26. SO4t4 2
   2 Sodium [extracellular space] + Sulfate [extracellular space] → 2 Sodium [cytosol] + Sulfate [cytosol]
   Genes: WP_093367026.1

27. Succinate transport via proton symport
   H+ [extracellular space] + Succinate [extracellular space] ⇌ H+ [cytosol] + Succinate [cytosol]

28. Thiamine transport in via proton symport
   H+ [extracellular space] + Thiamin [extracellular space] → H+ [cytosol] + Thiamin [cytosol]

29. Urea transport via facilitate diffusion
   Urea [extracellular space] ⇌ Urea [cytosol]

30. Uridine transport in via proton symport
   H+ [extracellular space] + Uridine [extracellular space] → H+ [cytosol] + Uridine [cytosol]
   Genes: WP_093367336.1

31. Ornithine transport via diffusion
   Ornithine [extracellular space] ⇌ Ornithine [cytosol]
   Genes: WP_093367090.1

32. Putrescine/ornithine antiporter
   Ornithine [cytosol] + Putrescine [extracellular space] ⇌ Putrescine [cytosol] + Ornithine [extracellular space]
   Genes: WP_093364809.1

Subsystem: Transport, extracellular